Organism: Helianthus annuus
Source: MapMan bin assignment (PLAZA 5.0)

Genes assigned to this bin (2):
- HanXRQChr10g0314671
- HanXRQChr12g0357201

MapMan bin: RNA processing > RNA 3'-end processing > mRNA polyadenylation > Cleavage and Polyadenylation Specificity Factor (CPSF) complex > component Fip1
Identifier: 16.3.1.2.6
Parent bin: RNA processing > RNA 3'-end processing > mRNA polyadenylation > Cleavage and Polyadenylation Specificity Factor (CPSF) complex
